One subsystem of EMBL GEMs Candidatus Kinetoplastibacterium blastocrithidii ex Strigomonas culicis, a genome-scale metabolic model of Candidatus Kinetoplastibacterium blastocrithidii ex Strigomonas culicis: 3 reactions and 1 gene.
The model file names no subsystems; reactions are grouped by the subsystem or pathway that their identifiers have in BiGG, VMH, KEGG or MetaCyc, so a group may be only a fragment of its pathway.

1. Quinon:iron(III) oxidoreductase
   2 Fe3+ [extracellular space] + Ubiquinol [cytosol] -> 2 Fe2+ [extracellular space] + 2 H+ [extracellular space] + Ubiquinone [cytosol]

2. Ferredoxin NADPH linked hydrogenase
   2 H2 + NADP+ + Ferredoxin (oxidized form 4:2) <-> 3 H+ + NADPH + Ferredoxin (reduced form 4:2)  (cytosol)

3. NADH dehydrogenase
   3 H+ [cytosol] + NADH [cytosol] + Ubiquinone [cytosol] -> NAD+ [cytosol] + 2 H+ [extracellular space] + Ubiquinol [cytosol]
   Genes: WP_015238172.1

Subsystem: Energy Metabolism